Organism: Phoenicopterus ruber ruber. Proteins placed by automatic annotation (unreviewed entries).

Sub-pathway: CTP from cytidine
Step 1 of 3: uridine/cytidine kinase (EC 2.7.1.48). Genes: N337_07396 (A0A091U4Z6), N337_05789 (A0A091UAY8)
  uridine + ATP = UMP + ADP + H(+) [RHEA:16825]
  cytidine + ATP = CMP + ADP + H(+) [RHEA:24674]
Step 1 of 3: uridine/cytidine kinase (EC 2.7.1.48). Genes: N337_10272 (A0A091U5T7)
  cytidine + ATP = CMP + ADP + H(+) [RHEA:24674]
  uridine + ATP = UMP + ADP + H(+) [RHEA:16825]

Pathway: CTP biosynthesis via salvage pathway (pyrimidine metabolism) in Phoenicopterus ruber ruber.
